TRNA-queuosine biosynthesis in Rhodosalinus halophilus

Class: tRNA modification. Proteins placed by automatic annotation (unreviewed entries).

Member: tRNA-guanosine(34) preQ1 transglycosylase (EC 2.4.2.29). Genes: tgt (DRV85_09555, A0A365U8N8)
  7-aminomethyl-7-carbaguanine + guanosine(34) in tRNA = 7-aminomethyl-7-carbaguanosine(34) in tRNA + guanine [RHEA:24104]
Member: S-adenosylmethionine:tRNA ribosyltransferase-isomerase (EC 2.4.99.17). Genes: queA (DRV85_16595, A0A365U5E6)
  7-aminomethyl-7-carbaguanosine(34) in tRNA + S-adenosyl-L-methionine = epoxyqueuosine(34) in tRNA + adenine + L-methionine + 2 H(+) [RHEA:32155]
Member: epoxyqueuosine reductase (EC 1.17.99.6). Genes: queG (DRV85_07020, A0A365UAL0)
  epoxyqueuosine(34) in tRNA + AH2 = queuosine(34) in tRNA + A + H2O [RHEA:32159]
